L-homocysteine biosynthesis in Sutterella parvirubra YIT 11816

Class: Amino-acid biosynthesis. Proteins placed by automatic annotation (unreviewed entries).

Sub-pathway: L-homocysteine from S-adenosyl-L-homocysteine
Step 1 of 1: adenosylhomocysteinase (EC 3.13.2.1). Genes: ahcY (HMPREF9440_02201, H3KHF7)
  S-adenosyl-L-homocysteine + H2O = L-homocysteine + adenosine [RHEA:21708]
